Regulon: Carubv10007315m.g targets (part 5 of 5)
Species: Capsella rubella
Database: PlantRegMap
Method: promoter scan with the factor's binding motif, no further support

Genes with the motif in their promoter, continued:
Carubv10023168m.g, Carubv10023174m.g, Carubv10023176m.g, Carubv10023178m.g, Carubv10023180m.g, Carubv10023181m.g, Carubv10023186m.g, Carubv10023191m.g, Carubv10023192m.g, Carubv10023203m.g, Carubv10023221m.g, Carubv10023228m.g, Carubv10023232m.g, Carubv10023235m.g, Carubv10023236m.g, Carubv10023238m.g, Carubv10023246m.g, Carubv10023251m.g, Carubv10023262m.g, Carubv10023264m.g, Carubv10023272m.g, Carubv10023273m.g, Carubv10023283m.g, Carubv10023287m.g, Carubv10023288m.g,
Carubv10023290m.g, Carubv10023291m.g, Carubv10023297m.g, Carubv10023298m.g, Carubv10023300m.g, Carubv10023306m.g, Carubv10023307m.g, Carubv10023309m.g, Carubv10023314m.g, Carubv10023319m.g, Carubv10023331m.g, Carubv10023333m.g, Carubv10023344m.g, Carubv10023364m.g, Carubv10023368m.g, Carubv10023370m.g, Carubv10023373m.g, Carubv10023374m.g, Carubv10023375m.g, Carubv10023378m.g, Carubv10023380m.g, Carubv10023383m.g, Carubv10023384m.g, Carubv10023387m.g, Carubv10023389m.g,
Carubv10023405m.g, Carubv10023407m.g, Carubv10023418m.g, Carubv10023420m.g, Carubv10023425m.g, Carubv10023428m.g, Carubv10023432m.g, Carubv10023434m.g, Carubv10023441m.g, Carubv10023442m.g, Carubv10023444m.g, Carubv10023450m.g, Carubv10023453m.g, Carubv10023458m.g, Carubv10023464m.g, Carubv10023471m.g, Carubv10023472m.g, Carubv10023475m.g, Carubv10023476m.g, Carubv10023478m.g, Carubv10023488m.g, Carubv10023490m.g, Carubv10023494m.g, Carubv10023495m.g, Carubv10023498m.g,
Carubv10023503m.g, Carubv10023510m.g, Carubv10023512m.g, Carubv10023520m.g, Carubv10023522m.g, Carubv10023529m.g, Carubv10023532m.g, Carubv10023538m.g, Carubv10023541m.g, Carubv10023543m.g, Carubv10023550m.g, Carubv10023560m.g, Carubv10023561m.g, Carubv10023565m.g, Carubv10023566m.g, Carubv10023567m.g, Carubv10023569m.g, Carubv10023577m.g, Carubv10023578m.g, Carubv10023579m.g, Carubv10023582m.g, Carubv10023591m.g, Carubv10023592m.g, Carubv10023594m.g, Carubv10023602m.g,
Carubv10023603m.g, Carubv10023605m.g, Carubv10023606m.g, Carubv10023612m.g, Carubv10023613m.g, Carubv10023615m.g, Carubv10023618m.g, Carubv10023632m.g, Carubv10023635m.g, Carubv10023640m.g, Carubv10023641m.g, Carubv10023643m.g, Carubv10023645m.g, Carubv10023647m.g, Carubv10023651m.g, Carubv10023653m.g, Carubv10023660m.g, Carubv10023665m.g, Carubv10023674m.g, Carubv10023682m.g, Carubv10023683m.g, Carubv10023686m.g, Carubv10023691m.g, Carubv10023700m.g, Carubv10023701m.g,
Carubv10023703m.g, Carubv10023706m.g, Carubv10023711m.g, Carubv10023718m.g, Carubv10023724m.g, Carubv10023725m.g, Carubv10023728m.g, Carubv10023735m.g, Carubv10023737m.g, Carubv10023742m.g, Carubv10023752m.g, Carubv10023758m.g, Carubv10023769m.g, Carubv10023778m.g, Carubv10023780m.g, Carubv10023781m.g, Carubv10023783m.g, Carubv10023788m.g, Carubv10023789m.g, Carubv10023793m.g, Carubv10023794m.g, Carubv10023802m.g, Carubv10023804m.g, Carubv10023809m.g, Carubv10023811m.g,
Carubv10023818m.g, Carubv10023820m.g, Carubv10023821m.g, Carubv10023823m.g, Carubv10023824m.g, Carubv10023829m.g, Carubv10023830m.g, Carubv10023831m.g, Carubv10023837m.g, Carubv10023842m.g, Carubv10023852m.g, Carubv10023854m.g, Carubv10023858m.g, Carubv10023863m.g, Carubv10023865m.g, Carubv10023866m.g, Carubv10023869m.g, Carubv10023871m.g, Carubv10023876m.g, Carubv10023878m.g, Carubv10023887m.g, Carubv10023896m.g, Carubv10023900m.g, Carubv10023901m.g, Carubv10023904m.g,
Carubv10023908m.g, Carubv10023914m.g, Carubv10023915m.g, Carubv10023917m.g, Carubv10023920m.g, Carubv10023923m.g, Carubv10023926m.g, Carubv10023927m.g, Carubv10023928m.g, Carubv10023929m.g, Carubv10023936m.g, Carubv10023937m.g, Carubv10023938m.g, Carubv10023941m.g, Carubv10023951m.g, Carubv10023952m.g, Carubv10023954m.g, Carubv10023955m.g, Carubv10023958m.g, Carubv10023959m.g, Carubv10023963m.g, Carubv10023967m.g, Carubv10023975m.g, Carubv10023978m.g, Carubv10023982m.g,
Carubv10023983m.g, Carubv10023987m.g, Carubv10023991m.g, Carubv10023993m.g, Carubv10023995m.g, Carubv10024000m.g, Carubv10024004m.g, Carubv10024010m.g, Carubv10024012m.g, Carubv10024013m.g, Carubv10024016m.g, Carubv10024020m.g, Carubv10024022m.g, Carubv10024027m.g, Carubv10024028m.g, Carubv10024036m.g, Carubv10024038m.g, Carubv10024039m.g, Carubv10024040m.g, Carubv10024045m.g, Carubv10024046m.g, Carubv10024049m.g, Carubv10024053m.g, Carubv10024055m.g, Carubv10024065m.g,
Carubv10024068m.g, Carubv10024076m.g, Carubv10024082m.g, Carubv10024083m.g, Carubv10024084m.g, Carubv10024100m.g, Carubv10024106m.g, Carubv10024108m.g, Carubv10024112m.g, Carubv10024117m.g, Carubv10024119m.g, Carubv10024127m.g, Carubv10024128m.g, Carubv10024131m.g, Carubv10024135m.g, Carubv10024137m.g, Carubv10024139m.g, Carubv10024141m.g, Carubv10024142m.g, Carubv10024145m.g, Carubv10024147m.g, Carubv10024149m.g, Carubv10024150m.g, Carubv10024153m.g, Carubv10024158m.g,
Carubv10024162m.g, Carubv10024168m.g, Carubv10024169m.g, Carubv10024171m.g, Carubv10024172m.g, Carubv10024180m.g, Carubv10024182m.g, Carubv10024184m.g, Carubv10024186m.g, Carubv10024191m.g, Carubv10024196m.g, Carubv10024197m.g, Carubv10024199m.g, Carubv10024200m.g, Carubv10024209m.g, Carubv10024210m.g, Carubv10024211m.g, Carubv10024214m.g, Carubv10024216m.g, Carubv10024224m.g, Carubv10024228m.g, Carubv10024232m.g, Carubv10024233m.g, Carubv10024235m.g, Carubv10024236m.g,
Carubv10024237m.g, Carubv10024245m.g, Carubv10024248m.g, Carubv10024249m.g, Carubv10024252m.g, Carubv10024253m.g, Carubv10024255m.g, Carubv10024258m.g, Carubv10024259m.g, Carubv10024263m.g, Carubv10024269m.g, Carubv10024277m.g, Carubv10024284m.g, Carubv10024292m.g, Carubv10024294m.g, Carubv10024299m.g, Carubv10024309m.g, Carubv10024311m.g, Carubv10024312m.g, Carubv10024316m.g, Carubv10024319m.g, Carubv10024323m.g, Carubv10024324m.g, Carubv10024325m.g, Carubv10024330m.g,
Carubv10024343m.g, Carubv10024344m.g, Carubv10024345m.g, Carubv10024352m.g, Carubv10024353m.g, Carubv10024358m.g, Carubv10024359m.g, Carubv10024362m.g, Carubv10024364m.g, Carubv10024369m.g, Carubv10024371m.g, Carubv10024372m.g, Carubv10024374m.g, Carubv10024377m.g, Carubv10024387m.g, Carubv10024392m.g, Carubv10024399m.g, Carubv10024404m.g, Carubv10024406m.g, Carubv10024407m.g, Carubv10024415m.g, Carubv10024416m.g, Carubv10024418m.g, Carubv10024423m.g, Carubv10024424m.g,
Carubv10024433m.g, Carubv10024440m.g, Carubv10024445m.g, Carubv10024447m.g, Carubv10024450m.g, Carubv10024451m.g, Carubv10024456m.g, Carubv10024477m.g, Carubv10024479m.g, Carubv10024481m.g, Carubv10024488m.g, Carubv10024496m.g, Carubv10024506m.g, Carubv10024511m.g, Carubv10024512m.g, Carubv10024513m.g, Carubv10024520m.g, Carubv10024523m.g, Carubv10024526m.g, Carubv10024538m.g, Carubv10024546m.g, Carubv10024551m.g, Carubv10024553m.g, Carubv10024558m.g, Carubv10024573m.g,
Carubv10024577m.g, Carubv10024579m.g, Carubv10024581m.g, Carubv10024584m.g, Carubv10024587m.g, Carubv10024588m.g, Carubv10024592m.g, Carubv10024596m.g, Carubv10024598m.g, Carubv10024609m.g, Carubv10024611m.g, Carubv10024613m.g, Carubv10024615m.g, Carubv10024617m.g, Carubv10024621m.g, Carubv10024624m.g, Carubv10024625m.g, Carubv10024629m.g, Carubv10024631m.g, Carubv10024634m.g, Carubv10024637m.g, Carubv10024639m.g, Carubv10024647m.g, Carubv10024648m.g, Carubv10024660m.g,
Carubv10024669m.g, Carubv10024677m.g, Carubv10024687m.g, Carubv10024695m.g, Carubv10024697m.g, Carubv10024708m.g, Carubv10024709m.g, Carubv10024711m.g, Carubv10024717m.g, Carubv10024719m.g, Carubv10024720m.g, Carubv10024726m.g, Carubv10024727m.g, Carubv10024728m.g, Carubv10024731m.g, Carubv10024735m.g, Carubv10024738m.g, Carubv10024742m.g, Carubv10024743m.g, Carubv10024744m.g, Carubv10024745m.g, Carubv10024747m.g, Carubv10024748m.g, Carubv10024749m.g, Carubv10024759m.g,
Carubv10024764m.g, Carubv10024765m.g, Carubv10024766m.g, Carubv10024767m.g, Carubv10024779m.g, Carubv10024781m.g, Carubv10024782m.g, Carubv10024785m.g, Carubv10024787m.g, Carubv10024788m.g, Carubv10024793m.g, Carubv10024795m.g, Carubv10024797m.g, Carubv10024798m.g, Carubv10024799m.g, Carubv10024802m.g, Carubv10024812m.g, Carubv10024813m.g, Carubv10024814m.g, Carubv10024817m.g, Carubv10024827m.g, Carubv10024830m.g, Carubv10024832m.g, Carubv10024833m.g, Carubv10024834m.g,
Carubv10024837m.g, Carubv10024840m.g, Carubv10024859m.g, Carubv10024864m.g, Carubv10024868m.g, Carubv10024871m.g, Carubv10024874m.g, Carubv10024878m.g, Carubv10024879m.g, Carubv10024883m.g, Carubv10024891m.g, Carubv10024892m.g, Carubv10024894m.g, Carubv10024897m.g, Carubv10024898m.g, Carubv10024902m.g, Carubv10024908m.g, Carubv10024914m.g, Carubv10024916m.g, Carubv10024917m.g, Carubv10024925m.g, Carubv10024926m.g, Carubv10024927m.g, Carubv10024933m.g, Carubv10024937m.g,
Carubv10024943m.g, Carubv10024947m.g, Carubv10024950m.g, Carubv10024952m.g, Carubv10024958m.g, Carubv10024959m.g, Carubv10024962m.g, Carubv10024964m.g, Carubv10024981m.g, Carubv10024983m.g, Carubv10024988m.g, Carubv10024991m.g, Carubv10025005m.g, Carubv10025008m.g, Carubv10025012m.g, Carubv10025019m.g, Carubv10025021m.g, Carubv10025028m.g, Carubv10025036m.g, Carubv10025045m.g, Carubv10025050m.g, Carubv10025051m.g, Carubv10025053m.g, Carubv10025055m.g, Carubv10025063m.g,
Carubv10025066m.g, Carubv10025070m.g, Carubv10025077m.g, Carubv10025078m.g, Carubv10025089m.g, Carubv10025093m.g, Carubv10025098m.g, Carubv10025099m.g, Carubv10025102m.g, Carubv10025114m.g, Carubv10025115m.g, Carubv10025117m.g, Carubv10025118m.g, Carubv10025119m.g, Carubv10025120m.g, Carubv10025124m.g, Carubv10025137m.g, Carubv10025138m.g, Carubv10025140m.g, Carubv10025149m.g, Carubv10025153m.g, Carubv10025160m.g, Carubv10025164m.g, Carubv10025166m.g, Carubv10025171m.g,
Carubv10025174m.g, Carubv10025175m.g, Carubv10025177m.g, Carubv10025180m.g, Carubv10025183m.g, Carubv10025185m.g, Carubv10025186m.g, Carubv10025188m.g, Carubv10025192m.g, Carubv10025193m.g, Carubv10025198m.g, Carubv10025200m.g, Carubv10025207m.g, Carubv10025211m.g, Carubv10025213m.g, Carubv10025223m.g, Carubv10025227m.g, Carubv10025229m.g, Carubv10025236m.g, Carubv10025237m.g, Carubv10025238m.g, Carubv10025240m.g, Carubv10025245m.g, Carubv10025250m.g, Carubv10025251m.g,
Carubv10025256m.g, Carubv10025265m.g, Carubv10025275m.g, Carubv10025277m.g, Carubv10025291m.g, Carubv10025297m.g, Carubv10025299m.g, Carubv10025310m.g, Carubv10025314m.g, Carubv10025321m.g, Carubv10025328m.g, Carubv10025334m.g, Carubv10025343m.g, Carubv10025347m.g, Carubv10025348m.g, Carubv10025350m.g, Carubv10025352m.g, Carubv10025355m.g, Carubv10025359m.g, Carubv10025360m.g, Carubv10025365m.g, Carubv10025367m.g, Carubv10025368m.g, Carubv10025372m.g, Carubv10025377m.g,
Carubv10025382m.g, Carubv10025383m.g, Carubv10025385m.g, Carubv10025388m.g, Carubv10025389m.g, Carubv10025396m.g, Carubv10025400m.g, Carubv10025404m.g, Carubv10025424m.g, Carubv10025432m.g, Carubv10025435m.g, Carubv10025436m.g, Carubv10025439m.g, Carubv10025441m.g, Carubv10025444m.g, Carubv10025448m.g, Carubv10025450m.g, Carubv10025458m.g, Carubv10025459m.g, Carubv10025468m.g, Carubv10025469m.g, Carubv10025474m.g, Carubv10025475m.g, Carubv10025479m.g, Carubv10025480m.g,
Carubv10025481m.g, Carubv10025482m.g, Carubv10025484m.g, Carubv10025487m.g, Carubv10025492m.g, Carubv10025496m.g, Carubv10025497m.g, Carubv10025498m.g, Carubv10025500m.g, Carubv10025503m.g, Carubv10025507m.g, Carubv10025508m.g, Carubv10025512m.g, Carubv10025517m.g, Carubv10025531m.g, Carubv10025533m.g, Carubv10025535m.g, Carubv10025538m.g, Carubv10025540m.g, Carubv10025541m.g, Carubv10025547m.g, Carubv10025548m.g, Carubv10025549m.g, Carubv10025553m.g, Carubv10025554m.g,
Carubv10025561m.g, Carubv10025562m.g, Carubv10025568m.g, Carubv10025573m.g, Carubv10025585m.g, Carubv10025587m.g, Carubv10025589m.g, Carubv10025591m.g, Carubv10025594m.g, Carubv10025604m.g, Carubv10025611m.g, Carubv10025615m.g, Carubv10025619m.g, Carubv10025620m.g, Carubv10025621m.g, Carubv10025626m.g, Carubv10025634m.g, Carubv10025635m.g, Carubv10025641m.g, Carubv10025642m.g, Carubv10025663m.g, Carubv10025667m.g, Carubv10025671m.g, Carubv10025677m.g, Carubv10025681m.g,
Carubv10025690m.g, Carubv10025694m.g, Carubv10025697m.g, Carubv10025701m.g, Carubv10025707m.g, Carubv10025710m.g, Carubv10025711m.g, Carubv10025712m.g, Carubv10025716m.g, Carubv10025717m.g, Carubv10025723m.g, Carubv10025732m.g, Carubv10025734m.g, Carubv10025735m.g, Carubv10025737m.g, Carubv10025739m.g, Carubv10025751m.g, Carubv10025752m.g, Carubv10025753m.g, Carubv10025755m.g, Carubv10025758m.g, Carubv10025770m.g, Carubv10025772m.g, Carubv10025777m.g, Carubv10025778m.g,
Carubv10025779m.g, Carubv10025780m.g, Carubv10025781m.g, Carubv10025783m.g, Carubv10025785m.g, Carubv10025786m.g, Carubv10025800m.g, Carubv10025802m.g, Carubv10025804m.g, Carubv10025811m.g, Carubv10025814m.g, Carubv10025817m.g, Carubv10025821m.g, Carubv10025822m.g, Carubv10025825m.g, Carubv10025831m.g, Carubv10025836m.g, Carubv10025841m.g, Carubv10025843m.g, Carubv10025850m.g, Carubv10025858m.g, Carubv10025861m.g, Carubv10025867m.g, Carubv10025871m.g, Carubv10025872m.g,
Carubv10025875m.g, Carubv10025876m.g, Carubv10025877m.g, Carubv10025879m.g, Carubv10025885m.g, Carubv10025891m.g, Carubv10025894m.g, Carubv10025898m.g, Carubv10025899m.g, Carubv10025906m.g, Carubv10025908m.g, Carubv10025911m.g, Carubv10025912m.g, Carubv10025914m.g, Carubv10025921m.g, Carubv10025944m.g, Carubv10025948m.g, Carubv10025953m.g, Carubv10025957m.g, Carubv10025958m.g, Carubv10025960m.g, Carubv10025963m.g, Carubv10025977m.g, Carubv10025980m.g, Carubv10025981m.g,
Carubv10025986m.g, Carubv10025989m.g, Carubv10025992m.g, Carubv10025993m.g, Carubv10025997m.g, Carubv10026001m.g, Carubv10026006m.g, Carubv10026012m.g, Carubv10026014m.g, Carubv10026015m.g, Carubv10026017m.g, Carubv10026024m.g, Carubv10026025m.g, Carubv10026026m.g, Carubv10026029m.g, Carubv10026033m.g, Carubv10026035m.g, Carubv10026038m.g, Carubv10026044m.g, Carubv10026048m.g, Carubv10026050m.g, Carubv10026052m.g, Carubv10026060m.g, Carubv10026064m.g, Carubv10026067m.g,
Carubv10026070m.g, Carubv10026073m.g, Carubv10026074m.g, Carubv10026077m.g, Carubv10026081m.g, Carubv10026083m.g, Carubv10026094m.g, Carubv10026096m.g, Carubv10026112m.g, Carubv10026116m.g, Carubv10026121m.g, Carubv10026126m.g, Carubv10026128m.g, Carubv10026135m.g, Carubv10026138m.g, Carubv10026139m.g, Carubv10026140m.g, Carubv10026141m.g, Carubv10026142m.g, Carubv10026148m.g, Carubv10026149m.g, Carubv10026152m.g, Carubv10026158m.g, Carubv10026162m.g, Carubv10026163m.g,
Carubv10026166m.g, Carubv10026169m.g, Carubv10026173m.g, Carubv10026177m.g, Carubv10026178m.g, Carubv10026182m.g, Carubv10026188m.g, Carubv10026189m.g, Carubv10026195m.g, Carubv10026197m.g, Carubv10026201m.g, Carubv10026202m.g, Carubv10026206m.g, Carubv10026210m.g, Carubv10026218m.g, Carubv10026219m.g, Carubv10026224m.g, Carubv10026226m.g, Carubv10026227m.g, Carubv10026228m.g, Carubv10026231m.g, Carubv10026237m.g, Carubv10026239m.g, Carubv10026240m.g, Carubv10026241m.g,
Carubv10026243m.g, Carubv10026245m.g, Carubv10026251m.g, Carubv10026253m.g, Carubv10026254m.g, Carubv10026262m.g, Carubv10026263m.g, Carubv10026267m.g, Carubv10026268m.g, Carubv10026270m.g, Carubv10026271m.g, Carubv10026284m.g, Carubv10026289m.g, Carubv10026292m.g, Carubv10026293m.g, Carubv10026297m.g, Carubv10026298m.g, Carubv10026299m.g, Carubv10026301m.g, Carubv10026303m.g, Carubv10026304m.g, Carubv10026306m.g, Carubv10026311m.g, Carubv10026312m.g, Carubv10026313m.g,
Carubv10026315m.g, Carubv10026317m.g, Carubv10026319m.g, Carubv10026320m.g, Carubv10026322m.g, Carubv10026326m.g, Carubv10026329m.g, Carubv10026333m.g, Carubv10026338m.g, Carubv10026341m.g, Carubv10026357m.g, Carubv10026363m.g, Carubv10026369m.g, Carubv10026372m.g, Carubv10026381m.g, Carubv10026382m.g, Carubv10026383m.g, Carubv10026384m.g, Carubv10026386m.g, Carubv10026391m.g, Carubv10026394m.g, Carubv10026397m.g, Carubv10026398m.g, Carubv10026404m.g, Carubv10026406m.g,
Carubv10026409m.g, Carubv10026411m.g, Carubv10026416m.g, Carubv10026417m.g, Carubv10026427m.g, Carubv10026431m.g, Carubv10026434m.g, Carubv10026435m.g, Carubv10026438m.g, Carubv10026449m.g, Carubv10026451m.g, Carubv10026455m.g, Carubv10026460m.g, Carubv10026461m.g, Carubv10026463m.g, Carubv10026465m.g, Carubv10026469m.g, Carubv10026470m.g, Carubv10026475m.g, Carubv10026476m.g, Carubv10026477m.g, Carubv10026480m.g, Carubv10026482m.g, Carubv10026483m.g, Carubv10026485m.g,
Carubv10026487m.g, Carubv10026488m.g, Carubv10026489m.g, Carubv10026496m.g, Carubv10026498m.g, Carubv10026504m.g, Carubv10026508m.g, Carubv10026514m.g, Carubv10026518m.g, Carubv10026533m.g, Carubv10026534m.g, Carubv10026535m.g, Carubv10026538m.g, Carubv10026542m.g, Carubv10026545m.g, Carubv10026546m.g, Carubv10026567m.g, Carubv10026576m.g, Carubv10026578m.g, Carubv10026580m.g, Carubv10026585m.g, Carubv10026588m.g, Carubv10026594m.g, Carubv10026595m.g, Carubv10026598m.g,
Carubv10026599m.g, Carubv10026602m.g, Carubv10026603m.g, Carubv10026605m.g, Carubv10026608m.g, Carubv10026609m.g, Carubv10026612m.g, Carubv10026617m.g, Carubv10026618m.g, Carubv10026619m.g, Carubv10026622m.g, Carubv10026623m.g, Carubv10026625m.g, Carubv10026626m.g, Carubv10026628m.g, Carubv10026631m.g, Carubv10026634m.g, Carubv10026636m.g, Carubv10026651m.g, Carubv10026652m.g, Carubv10026654m.g, Carubv10026661m.g, Carubv10026663m.g, Carubv10026665m.g, Carubv10026666m.g,
Carubv10026667m.g, Carubv10026671m.g, Carubv10026673m.g, Carubv10026678m.g, Carubv10026679m.g, Carubv10026697m.g, Carubv10026699m.g, Carubv10026705m.g, Carubv10026710m.g, Carubv10026712m.g, Carubv10026717m.g, Carubv10026720m.g, Carubv10026722m.g, Carubv10026723m.g, Carubv10026725m.g, Carubv10026733m.g, Carubv10026734m.g, Carubv10026736m.g, Carubv10026737m.g, Carubv10026740m.g, Carubv10026742m.g, Carubv10026744m.g, Carubv10026745m.g, Carubv10026747m.g, Carubv10026750m.g,
Carubv10026751m.g, Carubv10026752m.g, Carubv10026755m.g, Carubv10026758m.g, Carubv10026767m.g, Carubv10026771m.g, Carubv10026773m.g, Carubv10026774m.g, Carubv10026780m.g, Carubv10026782m.g, Carubv10026785m.g, Carubv10026786m.g, Carubv10026787m.g, Carubv10026788m.g, Carubv10026795m.g, Carubv10026803m.g, Carubv10026806m.g, Carubv10026814m.g, Carubv10026816m.g, Carubv10026819m.g, Carubv10026820m.g, Carubv10026823m.g, Carubv10026825m.g, Carubv10026830m.g, Carubv10026831m.g,
Carubv10026834m.g, Carubv10026835m.g, Carubv10026837m.g, Carubv10026847m.g, Carubv10026851m.g, Carubv10026854m.g, Carubv10026856m.g, Carubv10026857m.g, Carubv10026858m.g, Carubv10026861m.g, Carubv10026867m.g, Carubv10026874m.g, Carubv10026875m.g, Carubv10026882m.g, Carubv10026885m.g, Carubv10026886m.g, Carubv10026896m.g, Carubv10026899m.g, Carubv10026902m.g, Carubv10026904m.g, Carubv10026907m.g, Carubv10026910m.g, Carubv10026920m.g, Carubv10026922m.g, Carubv10026923m.g,
Carubv10026931m.g, Carubv10026935m.g, Carubv10026940m.g, Carubv10026943m.g, Carubv10026949m.g, Carubv10026955m.g, Carubv10026956m.g, Carubv10026957m.g, Carubv10026958m.g, Carubv10026972m.g, Carubv10026973m.g, Carubv10026974m.g, Carubv10026977m.g, Carubv10026978m.g, Carubv10026979m.g, Carubv10026981m.g, Carubv10026984m.g, Carubv10026992m.g, Carubv10027000m.g, Carubv10027001m.g, Carubv10027004m.g, Carubv10027006m.g, Carubv10027010m.g, Carubv10027012m.g, Carubv10027017m.g,
Carubv10027022m.g, Carubv10027023m.g, Carubv10027024m.g, Carubv10027029m.g, Carubv10027033m.g, Carubv10027038m.g, Carubv10027044m.g, Carubv10027052m.g, Carubv10027053m.g, Carubv10027056m.g, Carubv10027057m.g, Carubv10027067m.g, Carubv10027072m.g, Carubv10027074m.g, Carubv10027077m.g, Carubv10027080m.g, Carubv10027082m.g, Carubv10027084m.g, Carubv10027090m.g, Carubv10027093m.g, Carubv10027095m.g, Carubv10027097m.g, Carubv10027107m.g, Carubv10027109m.g, Carubv10027111m.g,
Carubv10027112m.g, Carubv10027117m.g, Carubv10027121m.g, Carubv10027124m.g, Carubv10027131m.g, Carubv10027133m.g, Carubv10027139m.g, Carubv10027142m.g, Carubv10027145m.g, Carubv10027149m.g, Carubv10027153m.g, Carubv10027154m.g, Carubv10027156m.g, Carubv10027158m.g, Carubv10027159m.g, Carubv10027163m.g, Carubv10027165m.g, Carubv10027171m.g, Carubv10027172m.g, Carubv10027175m.g, Carubv10027178m.g, Carubv10027182m.g, Carubv10027188m.g, Carubv10027189m.g, Carubv10027195m.g,
Carubv10027199m.g, Carubv10027208m.g, Carubv10027209m.g, Carubv10027215m.g, Carubv10027216m.g, Carubv10027217m.g, Carubv10027219m.g, Carubv10027225m.g, Carubv10027228m.g, Carubv10027232m.g, Carubv10027235m.g, Carubv10027237m.g, Carubv10027249m.g, Carubv10027250m.g, Carubv10027256m.g, Carubv10027258m.g, Carubv10027261m.g, Carubv10027264m.g, Carubv10027265m.g, Carubv10027276m.g, Carubv10027284m.g, Carubv10027287m.g, Carubv10027290m.g, Carubv10027297m.g, Carubv10027299m.g,
Carubv10027300m.g, Carubv10027303m.g, Carubv10027305m.g, Carubv10027308m.g, Carubv10027311m.g, Carubv10027313m.g, Carubv10027317m.g, Carubv10027319m.g, Carubv10027323m.g, Carubv10027324m.g, Carubv10027338m.g, Carubv10027339m.g, Carubv10027340m.g, Carubv10027341m.g, Carubv10027346m.g, Carubv10027348m.g, Carubv10027359m.g, Carubv10027363m.g, Carubv10027371m.g, Carubv10027374m.g, Carubv10027376m.g, Carubv10027391m.g, Carubv10027399m.g, Carubv10027400m.g, Carubv10027405m.g,
Carubv10027410m.g, Carubv10027411m.g, Carubv10027413m.g, Carubv10027414m.g, Carubv10027417m.g, Carubv10027425m.g, Carubv10027426m.g, Carubv10027447m.g, Carubv10027449m.g, Carubv10027451m.g, Carubv10027453m.g, Carubv10027454m.g, Carubv10027455m.g, Carubv10027458m.g, Carubv10027464m.g, Carubv10027465m.g, Carubv10027467m.g, Carubv10027471m.g, Carubv10027474m.g, Carubv10027476m.g, Carubv10027490m.g, Carubv10027493m.g, Carubv10027497m.g, Carubv10027500m.g, Carubv10027504m.g,
Carubv10027507m.g, Carubv10027508m.g, Carubv10027509m.g, Carubv10027513m.g, Carubv10027520m.g, Carubv10027521m.g, Carubv10027524m.g, Carubv10027529m.g, Carubv10027531m.g, Carubv10027538m.g, Carubv10027543m.g, Carubv10027545m.g, Carubv10027547m.g, Carubv10027550m.g, Carubv10027552m.g, Carubv10027564m.g, Carubv10027570m.g, Carubv10027582m.g, Carubv10027583m.g, Carubv10027585m.g, Carubv10027587m.g, Carubv10027588m.g, Carubv10027589m.g, Carubv10027591m.g, Carubv10027598m.g,
Carubv10027599m.g, Carubv10027601m.g, Carubv10027604m.g, Carubv10027608m.g, Carubv10027609m.g, Carubv10027611m.g, Carubv10027616m.g, Carubv10027617m.g, Carubv10027619m.g, Carubv10027620m.g, Carubv10027622m.g, Carubv10027623m.g, Carubv10027636m.g, Carubv10027637m.g, Carubv10027653m.g, Carubv10027655m.g, Carubv10027656m.g, Carubv10027660m.g, Carubv10027666m.g, Carubv10027674m.g, Carubv10027681m.g, Carubv10027693m.g, Carubv10027698m.g, Carubv10027700m.g, Carubv10027701m.g,
Carubv10027703m.g, Carubv10027711m.g, Carubv10027712m.g, Carubv10027713m.g, Carubv10027714m.g, Carubv10027716m.g, Carubv10027718m.g, Carubv10027722m.g, Carubv10027732m.g, Carubv10027733m.g, Carubv10027734m.g, Carubv10027735m.g, Carubv10027736m.g, Carubv10027738m.g, Carubv10027742m.g, Carubv10027743m.g, Carubv10027750m.g, Carubv10027752m.g, Carubv10027754m.g, Carubv10027755m.g, Carubv10027760m.g, Carubv10027762m.g, Carubv10027763m.g, Carubv10027766m.g, Carubv10027775m.g,
Carubv10027780m.g, Carubv10027785m.g, Carubv10027787m.g, Carubv10027791m.g, Carubv10027793m.g, Carubv10027804m.g, Carubv10027805m.g, Carubv10027806m.g, Carubv10027810m.g, Carubv10027811m.g, Carubv10027823m.g, Carubv10027824m.g, Carubv10027829m.g, Carubv10027831m.g, Carubv10027833m.g, Carubv10027842m.g, Carubv10027849m.g, Carubv10027863m.g, Carubv10027870m.g, Carubv10027872m.g, Carubv10027878m.g, Carubv10027882m.g, Carubv10027889m.g, Carubv10027892m.g, Carubv10027912m.g,
Carubv10027913m.g, Carubv10027915m.g, Carubv10027923m.g, Carubv10027925m.g, Carubv10027944m.g, Carubv10027945m.g, Carubv10027946m.g, Carubv10027948m.g, Carubv10027949m.g, Carubv10027953m.g, Carubv10027957m.g, Carubv10027960m.g, Carubv10027962m.g, Carubv10027963m.g, Carubv10027964m.g, Carubv10027965m.g, Carubv10027971m.g, Carubv10027973m.g, Carubv10027977m.g, Carubv10027988m.g, Carubv10027989m.g, Carubv10027992m.g, Carubv10027994m.g, Carubv10027999m.g, Carubv10028000m.g,
Carubv10028003m.g, Carubv10028018m.g, Carubv10028022m.g, Carubv10028025m.g, Carubv10028030m.g, Carubv10028050m.g, Carubv10028055m.g, Carubv10028061m.g, Carubv10028066m.g, Carubv10028068m.g, Carubv10028071m.g, Carubv10028075m.g, Carubv10028079m.g, Carubv10028083m.g, Carubv10028087m.g, Carubv10028094m.g, Carubv10028105m.g, Carubv10028106m.g, Carubv10028108m.g, Carubv10028111m.g, Carubv10028127m.g, Carubv10028129m.g, Carubv10028131m.g, Carubv10028133m.g, Carubv10028137m.g,
Carubv10028145m.g, Carubv10028150m.g, Carubv10028153m.g, Carubv10028160m.g, Carubv10028161m.g, Carubv10028165m.g, Carubv10028167m.g, Carubv10028173m.g, Carubv10028176m.g, Carubv10028180m.g, Carubv10028181m.g, Carubv10028182m.g, Carubv10028187m.g, Carubv10028188m.g, Carubv10028189m.g, Carubv10028202m.g, Carubv10028204m.g, Carubv10028205m.g, Carubv10028209m.g, Carubv10028211m.g, Carubv10028212m.g, Carubv10028215m.g, Carubv10028219m.g, Carubv10028226m.g, Carubv10028230m.g,
Carubv10028232m.g, Carubv10028244m.g, Carubv10028245m.g, Carubv10028249m.g, Carubv10028251m.g, Carubv10028260m.g, Carubv10028261m.g, Carubv10028262m.g, Carubv10028268m.g, Carubv10028276m.g, Carubv10028277m.g, Carubv10028280m.g, Carubv10028283m.g, Carubv10028288m.g, Carubv10028289m.g, Carubv10028294m.g, Carubv10028296m.g, Carubv10028305m.g, Carubv10028313m.g, Carubv10028314m.g, Carubv10028316m.g, Carubv10028321m.g, Carubv10028325m.g, Carubv10028326m.g, Carubv10028327m.g,
Carubv10028335m.g, Carubv10028336m.g, Carubv10028340m.g, Carubv10028343m.g, Carubv10028351m.g, Carubv10028352m.g, Carubv10028356m.g, Carubv10028362m.g, Carubv10028368m.g, Carubv10028374m.g, Carubv10028375m.g, Carubv10028378m.g, Carubv10028379m.g, Carubv10028382m.g, Carubv10028383m.g, Carubv10028384m.g, Carubv10028396m.g, Carubv10028397m.g, Carubv10028399m.g, Carubv10028408m.g, Carubv10028414m.g, Carubv10028415m.g, Carubv10028418m.g, Carubv10028422m.g, Carubv10028423m.g,
Carubv10028424m.g, Carubv10028427m.g, Carubv10028428m.g, Carubv10028433m.g, Carubv10028434m.g, Carubv10028435m.g, Carubv10028437m.g, Carubv10028440m.g, Carubv10028458m.g, Carubv10028465m.g, Carubv10028468m.g, Carubv10028469m.g, Carubv10028476m.g, Carubv10028482m.g, Carubv10028483m.g, Carubv10028484m.g, Carubv10028486m.g, Carubv10028489m.g, Carubv10028491m.g, Carubv10028495m.g, Carubv10028497m.g, Carubv10028503m.g, Carubv10028508m.g, Carubv10028510m.g, Carubv10028514m.g,
Carubv10028518m.g, Carubv10028524m.g, Carubv10028526m.g, Carubv10028530m.g, Carubv10028532m.g, Carubv10028534m.g, Carubv10028536m.g, Carubv10028546m.g, Carubv10028548m.g, Carubv10028550m.g, Carubv10028554m.g, Carubv10028558m.g, Carubv10028560m.g, Carubv10028562m.g, Carubv10028567m.g, Carubv10028570m.g, Carubv10028574m.g, Carubv10028579m.g, Carubv10028580m.g, Carubv10028585m.g, Carubv10028588m.g, Carubv10028595m.g, Carubv10028600m.g, Carubv10028601m.g, Carubv10028602m.g,
Carubv10028605m.g, Carubv10028639m.g, Carubv10028642m.g, Carubv10028643m.g, Carubv10028645m.g, Carubv10028652m.g, Carubv10028655m.g, Carubv10028656m.g, Carubv10028657m.g, Carubv10028658m.g, Carubv10028660m.g, Carubv10028661m.g, Carubv10028665m.g, Carubv10028673m.g, Carubv10028678m.g, Carubv10028683m.g, Carubv10028685m.g, Carubv10028702m.g
